L-glutamate biosynthesis via GLT pathway in Anopheles dirus

Class: Amino-acid biosynthesis. Proteins placed by automatic annotation (unreviewed entries).

Sub-pathway: L-glutamate from 2-oxoglutarate and L-glutamine (NAD(+) route)
Step 1 of 1: glutamate synthase (NADH) (EC 1.4.1.14). Genes: ADIR007731 (A0A182NJA7)
  2 L-glutamate + NAD(+) = L-glutamine + 2-oxoglutarate + NADH + H(+) [RHEA:13753]
